Organism: Paenibacillus elgii. Proteins placed by automatic annotation (unreviewed entries).

Sub-pathway: 2-oxobutanoate from L-threonine
Step 1 of 1: threonine ammonia-lyase (EC 4.3.1.19). Genes: ilvA (AV654_03355, A0A165Q4D7)
  L-threonine = 2-oxobutanoate + NH4(+) [RHEA:22108]

Sub-pathway: 2-oxobutanoate from pyruvate
Step 1 of 3: (R)-citramalate synthase (EC 2.3.3.21). Genes: AV654_11405 (A0A161S6D6)
  pyruvate + acetyl-CoA + H2O = (3R)-citramalate + CoA + H(+) [RHEA:19045]

Sub-pathway: L-isoleucine from 2-oxobutanoate
Step 1 of 4: acetolactate synthase (EC 2.2.1.6). Genes: AV654_29445 (A0A161S5J2), AV654_29450 (A0A163V6L7)
  2 pyruvate + H(+) = (2S)-2-acetolactate + CO2 [RHEA:25249]
Step 2 of 4: ketol-acid reductoisomerase (NADP(+)) (EC 1.1.1.86); ketol-acid reductoisomerase [NAD(P)(+)] (EC 1.1.1.383). Genes: ilvC (AV654_29455, A0A163V6M5)
  (2R)-2,3-dihydroxy-3-methylbutanoate + NADP(+) = (2S)-2-acetolactate + NADPH + H(+) [RHEA:22068]
  (2R,3R)-2,3-dihydroxy-3-methylpentanoate + NADP(+) = (S)-2-ethyl-2-hydroxy-3-oxobutanoate + NADPH + H(+) [RHEA:13493]
Step 3 of 4: dihydroxy-acid dehydratase (EC 4.2.1.9). Genes: ilvD (AV654_15470, A0A163Y4N1), ilvD (AV654_33475, A0A165PS34)
  (2R)-2,3-dihydroxy-3-methylbutanoate = 3-methyl-2-oxobutanoate + H2O [RHEA:24809]
  (2R,3R)-2,3-dihydroxy-3-methylpentanoate = (S)-3-methyl-2-oxopentanoate + H2O [RHEA:27694]
Step 4 of 4: branched-chain-amino-acid transaminase (EC 2.6.1.42). Genes: AV654_02560 (A0A163XYK3)
  L-valine + 2-oxoglutarate = 3-methyl-2-oxobutanoate + L-glutamate [RHEA:24813]
  L-leucine + 2-oxoglutarate = 4-methyl-2-oxopentanoate + L-glutamate [RHEA:18321]
  L-isoleucine + 2-oxoglutarate = (S)-3-methyl-2-oxopentanoate + L-glutamate [RHEA:24801]

Pathway: L-isoleucine biosynthesis (amino-acid biosynthesis) in Paenibacillus elgii.
